Menaquinone biosynthesis in Amycolatopsis alkalitolerans

Class: Quinol/quinone metabolism. Proteins placed by automatic annotation (unreviewed entries).

Sub-pathway: menaquinol from 1,4-dihydroxy-2-naphthoate
Step 1 of 2: 1,4-dihydroxy-2-naphthoate polyprenyltransferase (EC 2.5.1.74). Genes: menA (FG385_04745, A0A5C4M9U9)
  an all-trans-polyprenyl diphosphate + 1,4-dihydroxy-2-naphthoate + H(+) = a 2-demethylmenaquinol + CO2 + diphosphate [RHEA:26478]
Step 2 of 2: demethylmenaquinone methyltransferase (EC 2.1.1.163). Genes: menG (FG385_04795, A0A5C4M7T6)
  a 2-demethylmenaquinol + S-adenosyl-L-methionine = a menaquinol + S-adenosyl-L-homocysteine + H(+) [RHEA:42640]

Not placed at a step:
Member: o-succinylbenzoate synthase (EC 4.2.1.113). Genes: menC (FG385_06670, A0A5C4M4V3)
  (1R,6R)-6-hydroxy-2-succinyl-cyclohexa-2,4-diene-1-carboxylate = 2-succinylbenzoate + H2O [RHEA:10196]
Member: 2-succinyl-5-enolpyruvyl-6-hydroxy-3-cyclohexene-1-carboxylic-acid synthase (EC 2.2.1.9). Genes: menD (FG385_04765, A0A5C4M628)
  isochorismate + 2-oxoglutarate + H(+) = 5-enolpyruvoyl-6-hydroxy-2-succinyl-cyclohex-3-ene-1-carboxylate + CO2 [RHEA:25593]
Member: 1,4-dihydroxy-2-naphthoyl-CoA synthase (EC 4.1.3.36). Genes: menB (FG385_04760, A0A5C4M6L1)
  2-succinylbenzoyl-CoA + H(+) = 1,4-dihydroxy-2-naphthoyl-CoA + H2O [RHEA:26562]
Other members. Genes: menC (FG385_03520, A0A5C4M728)
